Organism: Mus musculus (translated from human by orthology)
Evidence: text mining, prediction, high-throughput screens or automatic expansion of pathway diagrams; not curated as such by hand

Text-mined or predicted regulation:
Transcription factors without a cited paper, each regulates transcription of [this gene product]: Fos, Foxa1, Gata3, Sox2, Tfap2c, Tp53 [PAZAR, DoRothEA confidence D]

Target: Spmip9
Identifier: Q9DAG4
Protein name: Protein SPMIP9